A KEGG organism pathway
Organism: Microbacterium sp. No. 7 (Prokaryotes > Bacteria > Actinomycetota > Microbacterium)
Genes are placed on KEGG's reference pathway by orthology. The organism may not use every step.

[Reaction sequence 1 (genes listed for only part of it)]
Step 1: Pyruvate => (R)-2-Methylmalate. Reaction R07399. No gene is listed for this step.
Step 2: (R)-2-Methylmalate <=> 2-Methylmaleate. (R)-2-Methylmalate <=> 2-Methylmaleate + H2O (R03896, EC 4.2.1.35). Catalysed by 3-isopropylmalate/(R)-2-methylmalate dehydratase large subunit: AOA12_09370, AOA12_20290; 3-isopropylmalate/(R)-2-methylmalate dehydratase small subunit: AOA12_09375.
Step 3: 2-Methylmaleate <=> D-erythro-3-Methylmalate. 2-Methylmaleate + H2O <=> D-erythro-3-Methylmalate (R03898, EC 4.2.1.35). Catalysed by 3-isopropylmalate/(R)-2-methylmalate dehydratase large subunit: AOA12_09370, AOA12_20290; 3-isopropylmalate/(R)-2-methylmalate dehydratase small subunit: AOA12_09375.
Step 4: D-erythro-3-Methylmalate <=> 2-Oxobutanoate. 2-Oxobutanoate + CO2 + NADH + H+ <=> D-erythro-3-Methylmalate + NAD+ (R00994, EC 1.1.1.85). Catalysed by 3-isopropylmalate dehydrogenase: AOA12_09085.

[Further reactions]
  Pyruvate => (S)-2-Acetolactate. (S)-2-Acetolactate + CO2 <=> 2 Pyruvate (R00226, EC 2.2.1.6). Catalysed by acetolactate synthase I/II/III large subunit: AOA12_09055; acetolactate synthase I/III small subunit: AOA12_09060.
  Itaconate <=> Itaconyl-CoA. ATP + Itaconate + CoA <=> ADP + Orthophosphate + Itaconyl-CoA (R02404, EC 6.2.1.5). Catalysed by succinyl-CoA synthetase alpha subunit: AOA12_04325; succinyl-CoA synthetase beta subunit: AOA12_04320.
  Itaconyl-CoA <=> Itaconate. Succinyl-CoA + Itaconate <=> Succinate + Itaconyl-CoA (R02407, EC 2.8.3.-). Catalysed by itaconate CoA-transferase: AOA12_04790.
  (S)-2-Methylmalate <=> (3S)-Citramalyl-CoA. Succinyl-CoA + (S)-2-Methylmalate <=> Succinate + (3S)-Citramalyl-CoA (R03154, EC 2.8.3.22). Catalysed by itaconate CoA-transferase: AOA12_04790.

Name of this pathway: C5-Branched dibasic acid metabolism - Microbacterium sp. No. 7
KEGG pathway mio00660
Class: Metabolism > Carbohydrate metabolism
